DUMP biosynthesis in Mucilaginibacter frigoritolerans

Class: Pyrimidine metabolism. Proteins placed by automatic annotation (unreviewed entries).

Sub-pathway: dUMP from dCTP (dUTP route)
Step 2 of 2: dUTP diphosphatase (EC 3.6.1.23). Genes: dut (JN11_02271, A0A562U3K7)
  dUTP + H2O = dUMP + diphosphate + H(+) [RHEA:10248]
